# Various types of N-glycan biosynthesis - Columba livia (rock pigeon)
KEGG pathway clv00513
Organism: Columba livia (rock pigeon) (Eukaryotes > Animals > Birds > other Neoaves)
The steps and any description are KEGG's general ones. This genome's genes are matched to them by orthology.
Class: Metabolism > Glycan biosynthesis and metabolism

Reactions:
  (Glc)3 (GlcNAc)2 (Man)9 (PP-Dol)1 + Protein asparagine => Dolichyl diphosphate + (Glc)3 (GlcNAc)2 (Man)9 (Asn)1. Protein asparagine + G00008 <=> Dolichyl diphosphate + G00009 (R05976, EC 2.4.99.18). Catalysed by dolichyl-diphosphooligosaccharide---protein glycosyltransferase: STT3A (102084919), STT3B (102088224); dolichyl-diphosphooligosaccharide---protein glycosyltransferase subunit 1 (ribophorin I): RPN1 (102093317); dolichyl-diphosphooligosaccharide---protein glycosyltransferase subunit 2 (ribophorin II): RPN2 (102098884); dolichyl-diphosphooligosaccharide---protein glycosyltransferase subunit DDOST/WBP1: DDOST (102097010); dolichyl-diphosphooligosaccharide---protein glycosyltransferase subunit MAGT1/TUSC3: MAGT1 (102086430), TUSC3 (102093841); oligosaccharyltransferase complex subunit OSTC: OSTC (102084437); transmembrane protein 258: TMEM258 (106146027); dolichyl-diphosphooligosaccharide--protein glycosyltransferase subunit KCP2: KRTCAP2 (102094996).
  (GlcNAc)2 (Man)9 (Asn)1 => (GlcNAc)2 (Man)8 (Asn)1. H2O + G00011 <=> D-Mannose + G10694 (R06722, EC 3.2.1.209). Catalysed by endoplasmic reticulum Man9GlcNAc2 1,2-alpha-mannosidase: MAN1B1 (102083787).
  (GlcNAc)2 (Man)8 (Asn)1 => (GlcNAc)2 (Man)5 (Asn)1. G10694 + 3 H2O <=> G00012 + 3 D-Mannose (R12479, EC 3.2.1.113). Catalysed by mannosyl-oligosaccharide alpha-1,2-mannosidase: MAN1A2 (102087646), MAN1A1 (102093752), MAN1C1 (102094812).
  (GlcNAc)2 (Man)5 (Asn)1 => (GlcNAc)3 (Man)5 (Asn)1. UDP-N-acetyl-D-glucosamine + G00012 <=> UDP + G00013 (R05983, EC 2.4.1.101). Catalysed by alpha-1,3-mannosyl-glycoprotein beta-1,2-N-acetylglucosaminyltransferase: MGAT1 (102084563).
  (GlcNAc)3 (Man)5 (Asn)1 => (GlcNAc)3 (Man)3 (Asn)1. G00013 + 2 H2O <=> G00014 + 2 alpha-D-Mannose (R05984, EC 3.2.1.114). Catalysed by alpha-mannosidase II: MAN2A2 (102090971), MAN2A1 (102097702).
  (GlcNAc)3 (Man)3 (Asn)1 => (GlcNAc)4 (Man)3 (Asn)1. UDP-N-acetyl-D-glucosamine + G00014 <=> UDP + G00015 (R05985, EC 2.4.1.143). Catalysed by alpha-1,6-mannosyl-glycoprotein beta-1,2-N-acetylglucosaminyltransferase: MGAT2 (102088921).
  (GlcNAc)4 (Man)3 (Asn)1 => Core fucose. GDP-L-fucose + G00015 <=> GDP + Core fucose (R05988, EC 2.4.1.68). Catalysed by glycoprotein 6-alpha-L-fucosyltransferase: FUT8 (102093557).
  (GlcNAc)3 (Man)3 (Asn)1 => (GlcNAc)3 (LFuc)1 (Man)3 (Asn)1. GDP-L-fucose + G00014 <=> GDP + G10770 (R09319, EC 2.4.1.68). Catalysed by glycoprotein 6-alpha-L-fucosyltransferase: FUT8.
  (Gal)1 (GlcNAc)3 (LFuc)1 (Man)3 (Asn)1 => (Gal)1 (GlcNAc)2 (LFuc)1 (Man)3 (Asn)1. G13057 + H2O <=> N-Acetyl-D-glucosamine + G13058 (R09323, EC 3.2.1.52). Catalysed by hexosaminidase: 102084977, isoform, HEXD (102094225).
  UDP-N-acetyl-D-glucosamine + N-Acetyl-D-glucosaminyldiphosphodolichol <=> UDP + N,N'-Chitobiosyldiphosphodolichol (R05970, EC 2.4.1.141). Catalysed by beta-1,4-N-acetylglucosaminyltransferase: ALG13 (102091651); beta-1,4-N-acetylglucosaminyltransferase: ALG14 (106145756).
  GDP-D-mannose + N,N'-Chitobiosyldiphosphodolichol <=> GDP + G00003 (R05972, EC 2.4.1.142). Catalysed by beta-1,4-mannosyltransferase: ALG1 (102084166).
  GDP-D-mannose + G00003 <=> GDP + G00004 (R05973, EC 2.4.1.132). Catalysed by alpha-1,3/alpha-1,6-mannosyltransferase: ALG2 (102093093).
  G00005 + GDP-D-mannose <=> G10526 + GDP (R06127, EC 2.4.1.131). Catalysed by alpha-1,2-mannosyltransferase: ALG11 (102086030).
  G10526 + GDP-D-mannose <=> G00006 + GDP (R06128, EC 2.4.1.131). Catalysed by alpha-1,2-mannosyltransferase: ALG11.
  GDP-D-mannose + G00004 <=> GDP + G00005 (R06238, EC 2.4.1.257). Catalysed by alpha-1,3/alpha-1,6-mannosyltransferase: ALG2.
  Dolichyl phosphate D-mannose + G00006 <=> Dolichyl phosphate + G10595 (R06258, EC 2.4.1.258). Catalysed by alpha-1,3-mannosyltransferase: ALG3 (102094667).
  Dolichyl phosphate D-mannose + G10596 <=> Dolichyl phosphate + G10597 (R06260, EC 2.4.1.260). Catalysed by alpha-1,6-mannosyltransferase: ALG12 (102086330).
  Dolichyl phosphate D-mannose + G10597 <=> Dolichyl phosphate + G00007 (R06261, EC 2.4.1.261). Catalysed by alpha-1,2-mannosyltransferase: ALG9 (102097454).

Interactions and regulation (reference wiring, genes placed by orthology):
  Key: -> activation, -| inhibition, => induced expression, =| repressed expression, --- binding, -+- dissociation, ..> indirect effect, -/- lost interaction, ... state change.
  MAN1B1 is linked to MAN1A2/MAN1A1/MAN1C1 (relation type not given)
  MAN1A2/MAN1A1/MAN1C1 is linked to MGAT1 (relation type not given)
  MGAT1 is linked to MAN2A2/MAN2A1 (relation type not given)
  MAN2A2/MAN2A1 is linked to MGAT2 (relation type not given)

Other genes on the map:
  HEXA (102093589): beta-hexosaminidase subunit alpha [K12373; EC 3.2.1.52]
  HEXB (102096030): beta-hexosaminidase subunit beta [K12373; EC 3.2.1.52]
  MGAT4C (102088784): alpha-1,3-mannosyl-glycoprotein 4-beta-N-acetylglucosaminyltransferase [K13748; EC 2.4.1.201, 2.4.1.145]
